Organism: Shimia haliotis. Proteins placed by automatic annotation (unreviewed entries).

Sub-pathway: protoheme from protoporphyrin-IX
Step 1 of 1: protoporphyrin ferrochelatase (EC 4.98.1.1); coproporphyrin ferrochelatase (EC 4.99.1.9). Genes: hemH (SAMN04488036_104330, A0A1I4EMR7)
  heme b + 2 H(+) = protoporphyrin IX + Fe(2+) [RHEA:22584]
  Fe-coproporphyrin III + 2 H(+) = coproporphyrin III + Fe(2+) [RHEA:49572]

Pathway: protoheme biosynthesis (porphyrin-containing compound metabolism) in Shimia haliotis.
